Methylobacterium durans 17SD2-17

Carbohydrate-active enzymes of this genome, by CAZy family (locus or protein name [GenBank protein]).
Taxonomy ID: 2202825
Lineage: cellular organisms; Bacteria; Pseudomonadati; Pseudomonadota; Alphaproteobacteria; Hyphomicrobiales; Methylobacteriaceae; Methylobacterium
Glycoside Hydrolases (GH) in 43 proteins; GlycosylTransferases (GT) in 67 proteins; Polysaccharide Lyases (PL) in 2 proteins; Carbohydrate Esterases (CE) in 5 proteins; Carbohydrate-Binding Modules (CBM) in 5 proteins

GH5 (1): DK389_17905 [AWN42027.1]
GH8 (2): DK389_16290 [AWN41777.1]; DK389_23660 [AWN42944.1]
GH10 (1): DK389_12020 [AWN41119.1]
GH13 (3): DK389_00325 (TreS) [AWN39287.1]; DK389_00310 [AWN39285.1]; DK389_20860 [AWN42501.1]
GH13+GH13 (1): DK389_00330 [AWN44280.1]
GH15 (1): DK389_05495 [AWN44385.1]
GH16 (2): DK389_13910 [AWN41410.1]; DK389_13960 [AWN41419.1]
GH23 (9): DK389_16450 [AWN41798.1]; DK389_15635 [AWN41675.1]; DK389_01965 [AWN39525.1]; DK389_15500 [AWN41653.1]; DK389_31770 [AWN44262.1]; DK389_21140 [AWN44704.1]; DK389_20055 [AWN42370.1]; DK389_22220 [AWN42724.1]; DK389_00060 [AWN44274.1]
GH24 (1): DK389_12570 [AWN44528.1]
GH25 (1): DK389_29210 [AWN43856.1]
GH65 (2): DK389_23280 [AWN42888.1]; DK389_23290 [AWN42890.1]
GH102 (1): DK389_11260 [AWN40997.1]
GH103 (2): DK389_18825 [AWN42181.1]; DK389_25385 [AWN43227.1]
GH176 (2): DK389_18140 [AWN42065.1]; DK389_02075 [AWN39539.1]
GH186 (3): DK389_16995 [AWN41884.1]; DK389_27385 [AWN43549.1]; DK389_10795 [AWN44495.1]
GH191 (5): DK389_16345 [AWN41784.1]; DK389_22000 [AWN42686.1]; DK389_04450 [AWN39927.1]; DK389_06810 [AWN40298.1]; DK389_18450 [AWN42119.1]
GHnc (2): DK389_12960 [AWN41264.1]; DK389_29605 [AWN43910.1]
GT1 (4): DK389_06975 [AWN40325.1]; DK389_04965 [AWN40015.1]; DK389_26940 [AWN43477.1]; DK389_26845 [AWN43466.1]
GT2 (16): DK389_16355 [AWN41786.1]; DK389_15865 [AWN41715.1]; DK389_16280 (BcsA) [AWN41775.1]; DK389_09155 [AWN40664.1]; DK389_06045 [AWN40180.1]; DK389_10455 [AWN40871.1]; DK389_03375 [AWN39750.1]; DK389_27390 [AWN43550.1]; DK389_10790 [AWN44494.1]; DK389_23670 (BcsA) [AWN42945.1]; DK389_29690 [AWN43922.1]; DK389_27210 [AWN43524.1]; DK389_29455 [AWN44858.1]; DK389_17200 [AWN41918.1]; DK389_28600 [AWN43753.1]; DK389_27245 [AWN43531.1]
GT4 (22): DK389_13955 [AWN41418.1]; DK389_04465 [AWN39930.1]; DK389_13945 [AWN41416.1]; DK389_01570 [AWN39471.1]; DK389_15940 [AWN41728.1]; DK389_04825 [AWN39992.1]; DK389_16065 [AWN41747.1]; DK389_15995 [AWN41737.1]; DK389_04105 [AWN39868.1]; DK389_15315 [AWN41620.1]; DK389_08410 (fragment) [AWN40549.1]; DK389_15285 [AWN41615.1]; DK389_04305 (fragment) [AWN39901.1]; DK389_02605 [AWN39623.1]; DK389_20780 [AWN42488.1]; DK389_18145 [AWN42066.1]; DK389_17915 [AWN42029.1]; DK389_18125 [AWN42062.1]; DK389_15290 [AWN44577.1]; DK389_25635 [AWN43267.1]; DK389_17925 [AWN42030.1]; DK389_31735 [AWN44256.1]
GT4+GT2 (1): DK389_12255 [AWN41155.1]
GT4+GT4 (1): DK389_04310 (fragment) [AWN39902.1]
GT4+GT4+GT2 (1): DK389_04285 [AWN39897.1]
GT4+GT4+GT4 (1): DK389_08200 (fragment) [AWN40513.1]
GT19 (1): DK389_16720 (LpxB) [AWN41842.1]
GT21 (3): DK389_19215 [AWN42242.1]; DK389_00135 [AWN44276.1]; DK389_31850 [AWN44908.1]
GT26 (2): DK389_15275 [AWN41613.1]; DK389_17935 [AWN42032.1]
GT28 (1): DK389_13355 (MurG) [AWN41318.1]
GT30 (1): DK389_07050 [AWN40338.1]
GT35 (1): DK389_00305 [AWN39284.1]
GT51 (6): DK389_04250 [AWN39892.1]; DK389_20845 [AWN44701.1]; DK389_18040 [AWN42049.1]; DK389_31790 [AWN44266.1]; DK389_00905 [AWN44290.1]; DK389_10960 [AWN44497.1]
GT107 (1): DK389_19320 [AWN42257.1]
GT119 (1): DK389_13350 [AWN41317.1]
GTnc (2): DK389_13875 [AWN41404.1]; DK389_17945 [AWN44627.1]
PL9 (1): DK389_08365 [AWN40540.1]
PL12 (1): DK389_17950 (fragment) [AWN42034.1]
CE4 (1): DK389_23825 (PuuE) [AWN42972.1]
CE9 (1): DK389_07760 (NagA) [AWN44424.1]
CE11 (2): DK389_13390 [AWN41324.1]; DK389_21900 [AWN42669.1]
CE21 (1): DK389_04485 [AWN39934.1]
CBM2+GH5+CBM2 (1): DK389_16305 [AWN41780.1]
CBM48+GH13 (3): DK389_00320 [AWN39286.1]; DK389_00340 (TreZ) [AWN39288.1]; DK389_03725 (GlgX) [AWN44349.1]
CBM50 (1): DK389_03500 [AWN39768.1]